Organism: Brassica oleracea
Source: MapMan bin assignment (PLAZA 5.0)

Genes assigned to this bin (1):
- BolC4t26367H

MapMan bin: Coenzyme metabolism > tetrapyrrol biosynthesis > siroheme biosynthesis > uroporphyrinogen III methyltransferase
Identifier: 7.12.3.1
Parent bin: Coenzyme metabolism > tetrapyrrol biosynthesis > siroheme biosynthesis
